Organism: Calamus simplicifolius
Source: MapMan bin assignment (PLAZA 5.0)

Unwinding factor (3):
CALSI_Maker00006157, CALSI_Maker00013075, CALSI_Maker00038937

Unwinding factor (3):
CALSI_Maker00005603, CALSI_Maker00012450, CALSI_Maker00023390

EIF4F unwinding complex (5):
CALSI_Maker00006888, CALSI_Maker00019060, CALSI_Maker00022451, CALSI_Maker00040236, CALSI_Maker00047175

EIF-iso4F unwinding complex (8):
CALSI_Maker00004800, CALSI_Maker00005937, CALSI_Maker00008604, CALSI_Maker00019060, CALSI_Maker00023807, CALSI_Maker00034326, CALSI_Maker00034609, CALSI_Maker00045730

Poly-A-tail binding factor (10):
CALSI_Maker00002227, CALSI_Maker00004026, CALSI_Maker00004699, CALSI_Maker00010600, CALSI_Maker00016850, CALSI_Maker00025408, CALSI_Maker00034485, CALSI_Maker00045809, CALSI_Maker00046121, CALSI_Maker00047408

RNA-cap-binding factor (1):
CALSI_Maker00029453

MapMan bin: Protein biosynthesis > translation initiation > mRNA loading
Identifier: 17.4.2
Parent bin: Protein biosynthesis > translation initiation
Child terms with annotated genes: Protein biosynthesis > translation initiation > mRNA loading > mRNA unwinding factor (eIF4A) (3); Protein biosynthesis > translation initiation > mRNA loading > mRNA unwinding factor (eIF4B) (3); Protein biosynthesis > translation initiation > mRNA loading > eIF4F mRNA unwinding complex (5); Protein biosynthesis > translation initiation > mRNA loading > eIF-iso4F unwinding complex (8); Protein biosynthesis > translation initiation > mRNA loading > mRNA poly-A-tail binding factor (PABP) (10); Protein biosynthesis > translation initiation > mRNA loading > RNA-cap-binding factor (4EHP) (1)
